AMP biosynthesis via salvage pathway in Litoreibacter albidus

Class: Purine metabolism. Proteins placed by automatic annotation (unreviewed entries).

Sub-pathway: AMP from ADP
Step 1 of 1: adenylate kinase (EC 2.7.4.3). Genes: adk (SAMN04488001_0358, A0A1H2R2Q2), adk (SAMN04488001_2640, A0A1H2ZNQ6)
  AMP + ATP = 2 ADP [RHEA:12973]

Sub-pathway: AMP from adenine
Step 1 of 1: adenine phosphoribosyltransferase (EC 2.4.2.7). Genes: apt (SAMN04488001_0334, A0A1H2R0K7)
  AMP + diphosphate = 5-phospho-alpha-D-ribose 1-diphosphate + adenine [RHEA:16609]
